Organism: Methyloprofundus sp., genome GCA_016592635.1 (Gammaproteobacteria); 10 of 12 orthologous groups of one pathway present.

- MetL1, Aspartate kinase (COG0527; EC 2.7.2.4): methR_P2930 (BCG65109.1, 409 aa)
- Asd, Aspartate-semialdehyde dehydrogenase (COG0136; EC 1.2.1.11): methR_P1403 (BCG63675.1, 340 aa)
- DapA, 4-hydroxy-tetrahydrodipicolinate synthase (COG0329; EC 4.3.3.7): methR_P1422 (BCG63694.1, 291 aa)
- DapB, 4-hydroxy-tetrahydrodipicolinate reductase (COG0289; EC 1.17.1.8): methR_P2707 (BCG64914.1, 271 aa)
- DapD, Tetrahydrodipicolinate N-succinyltransferase (COG2171; EC 2.3.1.117): methR_P2945 (BCG65124.1, 272 aa)
- AbgB, N-acetyldiaminopimelate deacetylase (COG1473; EC 3.5.1.47): methR_P2326 (BCG64542.1, 234 aa)
- DapF, Diaminopimelate epimerase (COG0253; EC 5.1.1.7): methR_P0818 (BCG63127.1, 276 aa)
- LysA, Diaminopimelate decarboxylase (COG0019; EC 4.1.1.20): methR_P0817 (BCG63126.1, 415 aa), methR_P2531 (BCG64739.1, 376 aa)
- LysX, LysW-2-aminoadipate ligase (COG0189; EC 6.3.2.43): methR_P2100 (BCG64327.1, 303 aa), methR_P3425 (BCG65580.1, 318 aa)
- Lys2b, 2-aminoadipate reductase (COG3320; EC 1.2.1.31): methR_P2168 (BCG64395.1, 2518 aa)
Not found in this genome: ARO8 (COG1167), Saccharopine reductase (COG1748)

Pathway or system: Lysine biosynthesis.
